MapMan bin: Protein homeostasis > ubiquitin-proteasome system > ubiquitin-fold protein conjugation > ubiquitin conjugation (ubiquitylation) > polyubiquitination > Ubc13-Uev1 conjugating E2 complex > component Uev1
Species: Spirodela polyrhiza
Database: MapMan bin assignment (PLAZA 5.0)
Identifier: 19.2.2.1.5.1.2
Parent bin: Protein homeostasis > ubiquitin-proteasome system > ubiquitin-fold protein conjugation > ubiquitin conjugation (ubiquitylation) > polyubiquitination > Ubc13-Uev1 conjugating E2 complex

Genes assigned to this bin (3):
- Spipo15G0035200
- Spipo1G0107100
- Spipo9G0036200
